Organism: Actinidia chinensis
Source: MapMan bin assignment (PLAZA 5.0)

Genes assigned to this bin (1):
- Actinidia15547

MapMan bin: Photosynthesis > photophosphorylation > photosystem II > LHC-II complex > component LHCq
Identifier: 1.1.1.1.5
Parent bin: Photosynthesis > photophosphorylation > photosystem II > LHC-II complex
